# Inositol phosphate metabolism - Aciduliprofundum sp. MAR08-339
KEGG pathway acf00562
Organism: Aciduliprofundum sp. MAR08-339 (Prokaryotes > Archaea > Thermoplasmatota > Aciduliprofundum)
Genes are placed on KEGG's reference pathway by orthology. The organism may not use every step.
Class: Metabolism > Carbohydrate metabolism

## Reactions
1D-myo-Inositol 3-phosphate => myo-Inositol. 1D-myo-Inositol 3-phosphate + H2O <=> myo-Inositol + Orthophosphate (R01187, EC 3.1.3.25). Catalysed by myo-inositol-1(or 4)-monophosphatase: AciM339_0972.
Inositol 1-phosphate => myo-Inositol. Inositol 1-phosphate + H2O <=> myo-Inositol + Orthophosphate (R01185, EC 3.1.3.25). Catalysed by myo-inositol-1(or 4)-monophosphatase: AciM339_0972.
Glycerone phosphate => D-Glyceraldehyde 3-phosphate. D-Glyceraldehyde 3-phosphate <=> Glycerone phosphate (R01015, EC 5.3.1.1). Catalysed by triosephosphate isomerase (TIM): AciM339_0535.
myo-Inositol 4-phosphate => myo-Inositol. myo-Inositol 4-phosphate + H2O <=> myo-Inositol + Orthophosphate (R01186, EC 3.1.3.25). Catalysed by myo-inositol-1(or 4)-monophosphatase: AciM339_0972.
